# Cell wall organisation > cellulose > cellulose synthase complex (CSC) > CSC trafficking

Organism: Marchantia polymorpha
Source: MapMan bin assignment (PLAZA 5.0)

Cell wall organisation > cellulose > cellulose synthase complex (CSC) > CSC trafficking > regulatory protein (SHOU4) (1):
MapolyY_A0007

Cell wall organisation > cellulose > cellulose synthase complex (CSC) > CSC trafficking > regulatory protein (PATROL1) (1):
- Mapoly0125s0045

Identifier: 21.1.1.3
Parent bin: Cell wall organisation > cellulose > cellulose synthase complex (CSC)
Child terms with annotated genes: Cell wall organisation > cellulose > cellulose synthase complex (CSC) > CSC trafficking > regulatory protein (SHOU4) (1); Cell wall organisation > cellulose > cellulose synthase complex (CSC) > CSC trafficking > regulatory protein (PATROL1) (1)
